Polypeptide chain elongation in Tateyamaria omphalii

Class: Protein biosynthesis. Proteins placed by automatic annotation (unreviewed entries).

Other members. Genes: efp (BWR18_09920, A0A1P8MV40)
